One subsystem of EMBL GEMs Alcanivorax nanhaiticus 19 m 6, a genome-scale metabolic model of Alcanivorax nanhaiticus 19 m 6: 5 reactions and 2 genes.
The model file names no subsystems; reactions are grouped by the subsystem or pathway that their identifiers have in BiGG, VMH, KEGG or MetaCyc, so a group may be only a fragment of its pathway.

1. 3-hydroxyacyl-CoA dehydratase (3-hydroxyisobutyryl-CoA) (mitochondria), EC 4.2.1.17
   H2O + 2-Methylprop-2-enoyl-CoA → (S)-3-Hydroxyisobutyryl-CoA  (cytosol)

2. 2 Methylprop 2 enoyl CoA  2 Methylbut 2 enoyl CoA, EC 4.2.1.17
   H2O + Trans-2-Methylbut-2-enoyl-CoA ⇌ (S)-3-Hydroxy-2-methylbutyryl-CoA  (cytosol)
   Genes: WP_035233730.1

3. 3 hydroxyacyl CoA dehydrogenase  2 Methylacetoacetyl CoA, EC 1.1.1.35
   Nicotinamide adenine dinucleotide + (S)-3-Hydroxy-2-methylbutyryl-CoA ⇌ H+ + Nicotinamide adenine dinucleotide - reduced + 2-Methyl-3-acetoacetyl-CoA  (cytosol)

4. 2-Methylacetyl-CoA thiolase, EC 2.3.1.9
   Coenzyme A + 2-Methyl-3-acetoacetyl-CoA → Acetyl-CoA + Propanoyl-CoA  (cytosol)
   Genes: WP_035232565.1

5. 2-oxoisovalerate dehydrogenase (acylating; 3-methyl-2-oxopentanoate), EC 1.2.1.25
   (S)-3-Methyl-2-oxopentanoate + Coenzyme A + Nicotinamide adenine dinucleotide → CO2 + Nicotinamide adenine dinucleotide - reduced + 2-Methylbutanoyl-CoA  (cytosol)

Subsystem: Valine, leucine and isoleucine degradation